Response to submergence

Organism: Musa acuminata
Source: Plant Reactome R-MAC-9030860; GO: response to water (GO:0009415)

Inferred computationally, by protein orthology, from the curated rice pathway; names of forms and residue numbers follow that pathway's proteins.

Parent pathway: Responses to stimuli: abiotic stimuli and stresses
Sub-pathways:
- Underwater shoot and internode elongation

Members (sub-pathways included) (8): Ma03_g10910, Ma04_g01370, Ma06_g24590, Ma07_g01990, Ma07_g22070, Ma08_g26330, Ma09_g18650, Ma09_g28300